Prephenate biosynthesis in Heliophilum fasciatum

Class: Metabolic intermediate biosynthesis. Proteins placed by automatic annotation (unreviewed entries).

Sub-pathway: prephenate from chorismate
Step 1 of 1: chorismate mutase (EC 5.4.99.5). Genes: EDD73_11557 (A0A4R2RV56)
  chorismate = prephenate [RHEA:13897]
